Organism: Ostreococcus lucimarinus
Source: OlucimarinusCyc enzyme list, placed on PMN pathways by enzyme name (computationally predicted pathway/genome database)

Reaction steps:
1. H+ + L-citrulline + phosphate <=> L-ornithine + carbamoyl phosphate (EC 2.1.3.3)
   enzyme: ornithine carbamoyltransferase, encoded by EUGENE.0100010148
2. carbamoyl phosphate + ADP <=> carbamate + ATP (EC 2.7.2)
   enzyme: carbamate kinase, encoded by E_GWEUK.8.9.1, EUGENE.1600010130
3. carbamate + 2 H+ => CO2 + ammonium (EC 4.2.1.104; spontaneous)

Genes (3): EUGENE.0100010148, E_GWEUK.8.9.1, EUGENE.1600010130

This is the pathway L-citrulline degradation

Identifier: CITRULLINE-DEG-PWY
Pathway class: Other Amino Acid Degradation
Evidence in the reference record: computational

Summary (from the reference record of this pathway):
General background: The citrulline degradation pathway is widely distributed among prokaryotic organisms but occurs also in eukaryotic organisms, often associated with the degradation of arginine into citrulline (e.g. arginine degradation VI (arginase 2 pathway)). About the pathway: The enzymes of this pathway, as well as arginine deiminase, have also been found in Arabidopsis thaliana, and it was shown that Arabidopsis chloroplasts can metabolize arginine and citrulline all the way to CO2. However, since Arabidopsis rarely encounters exogenous citrulline, it is thought that in this organism the pathway may serve as a means for extracting nitrogen from endogenous sources [PMID 8278506]. Organisms that employ this pathway use the enzyme ornithine carbamoyltransferase to convert L-citrulline to L-ornithine and carbamoyl-phosphate. The latter is then broken into ammonia and CO2 in an ATP-forming reaction, catalyzed by the enzyme carbamate kinase. The ornithine carbamoyltransferase (OTC) has been identified from a T-DNA-tagged mutant of Arabidopsis and has been shown to be encoded by a gene that overlaps with another, unrelated gene (AUL1), one of the rare cases of gene convergence observed in Arabidopsis [PMID 10561504]. Ornithine carbamoyltransferase has also been cloned from other plant sources such as Pisum sativum [PMID 8914525] and Canavalia lineata [PMID 10987149] [PMID 11575720].
